Organism: Cytospora chrysosperma. Proteins placed by automatic annotation (unreviewed entries).

Other members. Genes: VSDG_01334 (A0A423WIQ1)

Pathway: L-alanine degradation via transaminase pathway (amino-acid degradation) in Cytospora chrysosperma.
